# Phagosome - Trifolium pratense (red clover)
KEGG pathway tpra04145
Organism: Trifolium pratense (red clover) (Eukaryotes > Plants > Eudicots > Pea family)
Genes are placed on KEGG's reference pathway by orthology. The organism may not use every step.
Class: Cellular Processes > Transport and catabolism

Interactions and regulation (reference wiring, genes placed by orthology)
  Key: -> activation, -| inhibition, => induced expression, =| repressed expression, --- binding, -+- dissociation, ..> indirect effect, -/- lost interaction, ... state change.
  123921422 [RAB5A] --- 123908625 [PIK3C3]
  123921647 [RAB7A] --- the complex of 123882077 [TUBA] group (123882077 [TUBA], 123887434 [TUBA], 123890093 [TUBA], 123893642 [TUBA], 123903995 [TUBA], 123909983 [TUBA], 123914153 [TUBA], 123921005 [TUBA]) + 123881525 [TUBB] group (123881525 [TUBB], 123881526 [TUBB], 123888763 [TUBB], 123893735 [TUBB], 123896835 [TUBB], 123913790 [TUBB], 123915843 [TUBB], 123915955 [TUBB], 123919431 [TUBB], 123922430 [TUBB])
  123882077 [TUBA] group --- 123881525 [TUBB] group

Genes
  123908625: phosphatidylinositol 3-kinase, root isoform isoform X1 [K00914; EC 2.7.1.137]
  123883185: 1-phosphatidylinositol-3-phosphate 5-kinase FAB1B-like isoform X1 [K00921; EC 2.7.1.150]
  123883349: 1-phosphatidylinositol-3-phosphate 5-kinase FAB1B-like isoform X1 [K00921; EC 2.7.1.150]
  123902584: putative 1-phosphatidylinositol-3-phosphate 5-kinase FAB1D isoform X1 [K00921; EC 2.7.1.150]
  123907160: 1-phosphatidylinositol-3-phosphate 5-kinase FAB1A isoform X1 [K00921; EC 2.7.1.150]
  123907279: putative 1-phosphatidylinositol-3-phosphate 5-kinase FAB1C isoform X1 [K00921; EC 2.7.1.150]
  123891028: cathepsin B-like protease 2 [K01363; EC 3.4.22.1]
  123891029: cathepsin B-like protease 2 [K01363; EC 3.4.22.1]
  123910528: dynamin-2A-like isoform X1 [K01528; EC 3.6.5.5]
  123910792: dynamin-2A-like isoform X1 [K01528; EC 3.6.5.5]
  123921043: dynamin-2A-like [K01528; EC 3.6.5.5]
  123923457: V-type H+-transporting ATPase subunit H [K02144]
  123921056: V-type proton ATPase catalytic subunit A isoform X1 [K02145; EC 7.1.2.2]
  123888471: V-type H+-transporting ATPase subunit d [K02146]
  123888142: V-type H+-transporting ATPase subunit C [K02148]
  123923398: V-type H+-transporting ATPase subunit D [K02149]
  123908157: V-type proton ATPase subunit E-like [K02150]
  123917425: V-type H+-transporting ATPase subunit F [K02151]
  123914999: V-type H+-transporting ATPase 21kDa proteolipid subunit [K03661]
  123882376: rac-like GTP-binding protein RHO1 [K04392]
  123897420: rac-like GTP-binding protein RAC2 [K04392]
  123897444: rac-like GTP-binding protein RAC2 [K04392]
  123910424: protein transport protein Sec61 subunit gamma isoform X1 [K07342]
  123882077: tubulin alpha chain [K07374]
  123887434: tubulin alpha-3 chain-like isoform X1 [K07374]
  123890093: tubulin alpha-5 chain-like [K07374]
  123893642: tubulin alpha-1 chain [K07374]
  123903995: tubulin alpha-2 chain-like isoform X1 [K07374]
  123909983: tubulin alpha-2 chain-like isoform X1 [K07374]
  123914153: tubulin alpha-5 chain [K07374]
  123921005: tubulin alpha-1 chain [K07374]
  123881525: tubulin beta-2 chain-like [K07375]
  123881526: tubulin beta-2 chain [K07375]
  123888763: tubulin beta-3 chain [K07375]
  123893735: tubulin beta chain [K07375]
  123896835: tubulin beta chain [K07375]
  123913790: tubulin beta chain-like [K07375]
  123915843: tubulin beta chain-like [K07375]
  123915955: tubulin beta-1 chain [K07375]
  123919431: tubulin beta-1 chain [K07375]
  123922430: tubulin beta-1 chain [K07375]
  123921422: ras-related protein RHN1-like [K07887]
  123921647: ras-related protein Rab7 [K07897; EC 3.6.5.2]
  123916052: calnexin homolog [K08054]
  123917956: calnexin homolog [K08054]
  123918729: serine/threonine-protein kinase VPS15 isoform X1 [K08333; EC 2.7.11.1]
  123913242: beclin [K08334]
  123883095: ubiquitin-like protein ATG12 [K08336]
  123919813: ubiquitin-like modifier-activating enzyme ATG7 [K08337]
  123920695: autophagy-related protein 5 [K08339]
  123902156: autophagy-related protein 8i-like [K08341]
  123907214: autophagy-related protein 8i-like [K08341]
  123920309: autophagy-related protein 8C-like [K08341]
  123888485: cysteine protease ATG4 [K08342; EC 3.4.22.-]
  123923686: ubiquitin-like-conjugating enzyme ATG3 [K08343]
  123885203: syntaxin 18 [K08492]
  123889890: vesicle-associated membrane protein 722-like [K08515]
  123924649: vesicle-associated membrane protein 714 [K08515]
  123919986: protein transport protein Sec61 subunit beta-like [K09481]
  123897765: dynein light chain 2, cytoplasmic [K10418]
  123899088: dynein light chain LC6, flagellar outer arm-like [K10418]
  123921864: uncharacterized protein LOC123921864 [K10418]
  123921255: protein transport protein Sec61 subunit alpha-like [K10956]
  123897831: vacuolar protein sorting-associated protein 11 [K20179]
  123917246: protein VACUOLELESS1-like [K20180]
  123907532: vacuolar protein sorting-associated protein 18 [K20181]
  123919800: vacuolar protein sorting-associated protein 33A [K20182]
  123881966: vacuolar sorting protein 39-like [K20183]
  123920625: vacuolar protein sorting-associated protein 41 [K20184]
  123914194: UV radiation resistance-associated gene protein [K21249]
  123891292: voltage-gated hydrogen channel 1 [K22644]
  123918415: vacuolar fusion protein CCZ1, animal type [K27045]
